Fatty acid biosynthesis - Cryptococcus deneoformans JEC21
KEGG pathway cne00061
Organism: Cryptococcus deneoformans JEC21 (Eukaryotes > Fungi > Basidiomycetes > Tremellomycetes)
The steps and any description are KEGG's general ones. This genome's genes are matched to them by orthology.
Class: Metabolism > Lipid metabolism

## Fatty acid biosynthesis, elongation (module M00083, complete in this genome)
1) Acetyl-[acyl-carrier protein] + Malonyl-[acyl-carrier protein] => Acetoacetyl-[acp]. Acetyl-[acyl-carrier protein] + Malonyl-[acyl-carrier protein] <=> Acetoacetyl-[acp] + CO2 + Acyl-carrier protein (R04355, EC 2.3.1.86). Catalysed by fatty acid synthase subunit alpha, fungi type: CNE04360.
2) Acetoacetyl-[acp] <=> (3R)-3-Hydroxybutanoyl-[acyl-carrier protein]. (3R)-3-Hydroxybutanoyl-[acyl-carrier protein] + NADP+ <=> Acetoacetyl-[acp] + NADPH + H+ (R04533, EC 2.3.1.86). Catalysed by fatty acid synthase subunit alpha, fungi type: CNE04360.
3) (3R)-3-Hydroxybutanoyl-[acyl-carrier protein] <=> But-2-enoyl-[acyl-carrier protein]. (3R)-3-Hydroxybutanoyl-[acyl-carrier protein] <=> But-2-enoyl-[acyl-carrier protein] + H2O (R04428, EC 2.3.1.86). Catalysed by fatty acid synthase subunit beta, fungi type: CNE04370.
4) But-2-enoyl-[acyl-carrier protein] <=> Butyryl-[acp]. Butyryl-[acp] + NADP+ <=> But-2-enoyl-[acyl-carrier protein] + NADPH + H+ (R04430, EC 2.3.1.86). Catalysed by fatty acid synthase subunit beta, fungi type: CNE04370.
5) Butyryl-[acp] + Malonyl-[acyl-carrier protein] => 3-Oxohexanoyl-[acp]. Butyryl-[acp] + Malonyl-[acyl-carrier protein] <=> 3-Oxohexanoyl-[acp] + CO2 + Acyl-carrier protein (R04952, EC 2.3.1.86). Catalysed by fatty acid synthase subunit alpha, fungi type: CNE04360.
6) 3-Oxohexanoyl-[acp] <=> (3R)-3-Hydroxyhexanoyl-[acyl-carrier protein]. (3R)-3-Hydroxyhexanoyl-[acyl-carrier protein] + NADP+ <=> 3-Oxohexanoyl-[acp] + NADPH + H+ (R04953, EC 2.3.1.86). Catalysed by fatty acid synthase subunit alpha, fungi type: CNE04360.
7) (3R)-3-Hydroxyhexanoyl-[acyl-carrier protein] <=> trans-Hex-2-enoyl-[acp]. (3R)-3-Hydroxyhexanoyl-[acyl-carrier protein] <=> trans-Hex-2-enoyl-[acp] + H2O (R04954, EC 2.3.1.86). Catalysed by fatty acid synthase subunit beta, fungi type: CNE04370.
8) trans-Hex-2-enoyl-[acp] <=> Hexanoyl-[acp]. Hexanoyl-[acp] + NADP+ <=> trans-Hex-2-enoyl-[acp] + NADPH + H+ (R04956, EC 2.3.1.86). Catalysed by fatty acid synthase subunit beta, fungi type: CNE04370.
9) Hexanoyl-[acp] + Malonyl-[acyl-carrier protein] => 3-Oxooctanoyl-[acp]. Hexanoyl-[acp] + Malonyl-[acyl-carrier protein] <=> 3-Oxooctanoyl-[acp] + CO2 + Acyl-carrier protein (R04957, EC 2.3.1.86). Catalysed by fatty acid synthase subunit alpha, fungi type: CNE04360.
10) 3-Oxooctanoyl-[acp] <=> (3R)-3-Hydroxyoctanoyl-[acyl-carrier protein]. (3R)-3-Hydroxyoctanoyl-[acyl-carrier protein] + NADP+ <=> 3-Oxooctanoyl-[acp] + NADPH + H+ (R04536, EC 2.3.1.86). Catalysed by fatty acid synthase subunit alpha, fungi type: CNE04360.
11) (3R)-3-Hydroxyoctanoyl-[acyl-carrier protein] <=> trans-Oct-2-enoyl-[acp]. (3R)-3-Hydroxyoctanoyl-[acyl-carrier protein] <=> trans-Oct-2-enoyl-[acp] + H2O (R04537, EC 2.3.1.86). Catalysed by fatty acid synthase subunit beta, fungi type: CNE04370.
12) trans-Oct-2-enoyl-[acp] <=> Octanoyl-[acp]. Octanoyl-[acp] + NADP+ <=> trans-Oct-2-enoyl-[acp] + NADPH + H+ (R04959, EC 2.3.1.86). Catalysed by fatty acid synthase subunit beta, fungi type: CNE04370.
13) Octanoyl-[acp] + Malonyl-[acyl-carrier protein] => 3-Oxodecanoyl-[acp]. Octanoyl-[acp] + Malonyl-[acyl-carrier protein] <=> 3-Oxodecanoyl-[acp] + CO2 + Acyl-carrier protein (R04960, EC 2.3.1.86). Catalysed by fatty acid synthase subunit alpha, fungi type: CNE04360.
14) 3-Oxodecanoyl-[acp] <=> (3R)-3-Hydroxydecanoyl-[acyl-carrier protein]. (3R)-3-Hydroxydecanoyl-[acyl-carrier protein] + NADP+ <=> 3-Oxodecanoyl-[acp] + NADPH (R04534, EC 2.3.1.86). Catalysed by fatty acid synthase subunit alpha, fungi type: CNE04360.
15) (3R)-3-Hydroxydecanoyl-[acyl-carrier protein] <=> trans-Dec-2-enoyl-[acp]. (3R)-3-Hydroxydecanoyl-[acyl-carrier protein] <=> trans-Dec-2-enoyl-[acp] + H2O (R04535, EC 2.3.1.86). Catalysed by fatty acid synthase subunit beta, fungi type: CNE04370.
16) trans-Dec-2-enoyl-[acp] <=> Decanoyl-[acp]. Decanoyl-[acp] + NADP+ <=> trans-Dec-2-enoyl-[acp] + NADPH + H+ (R04962, EC 2.3.1.86). Catalysed by fatty acid synthase subunit beta, fungi type: CNE04370.
17) Decanoyl-[acp] + Malonyl-[acyl-carrier protein] => 3-Oxododecanoyl-[acp]. Decanoyl-[acp] + Malonyl-[acyl-carrier protein] <=> 3-Oxododecanoyl-[acp] + CO2 + Acyl-carrier protein (R04963, EC 2.3.1.86). Catalysed by fatty acid synthase subunit alpha, fungi type: CNE04360.
18) 3-Oxododecanoyl-[acp] <=> (3R)-3-Hydroxydodecanoyl-[acyl-carrier protein]. (3R)-3-Hydroxydodecanoyl-[acyl-carrier protein] + NADP+ <=> 3-Oxododecanoyl-[acp] + NADPH + H+ (R04964, EC 2.3.1.86). Catalysed by fatty acid synthase subunit alpha, fungi type: CNE04360.
19) (3R)-3-Hydroxydodecanoyl-[acyl-carrier protein] <=> trans-Dodec-2-enoyl-[acp]. (3R)-3-Hydroxydodecanoyl-[acyl-carrier protein] <=> trans-Dodec-2-enoyl-[acp] + H2O (R04965, EC 2.3.1.86). Catalysed by fatty acid synthase subunit beta, fungi type: CNE04370.
20) trans-Dodec-2-enoyl-[acp] <=> Dodecanoyl-[acyl-carrier protein]. Dodecanoyl-[acyl-carrier protein] + NADP+ <=> trans-Dodec-2-enoyl-[acp] + NADPH + H+ (R04725, EC 2.3.1.86). Catalysed by fatty acid synthase subunit beta, fungi type: CNE04370.
21) Dodecanoyl-[acyl-carrier protein] + Malonyl-[acyl-carrier protein] => 3-Oxotetradecanoyl-[acp]. Dodecanoyl-[acyl-carrier protein] + Malonyl-[acyl-carrier protein] <=> 3-Oxotetradecanoyl-[acp] + CO2 + Acyl-carrier protein (R04726, EC 2.3.1.86). Catalysed by fatty acid synthase subunit alpha, fungi type: CNE04360.
22) 3-Oxotetradecanoyl-[acp] <=> (3R)-3-Hydroxytetradecanoyl-[acyl-carrier protein]. (3R)-3-Hydroxytetradecanoyl-[acyl-carrier protein] + NADP+ <=> 3-Oxotetradecanoyl-[acp] + NADPH + H+ (R04566, EC 2.3.1.86). Catalysed by fatty acid synthase subunit alpha, fungi type: CNE04360.
23) (3R)-3-Hydroxytetradecanoyl-[acyl-carrier protein] <=> trans-Tetradec-2-enoyl-[acp]. (3R)-3-Hydroxytetradecanoyl-[acyl-carrier protein] <=> trans-Tetradec-2-enoyl-[acp] + H2O (R04568, EC 2.3.1.86). Catalysed by fatty acid synthase subunit beta, fungi type: CNE04370.
24) trans-Tetradec-2-enoyl-[acp] <=> Tetradecanoyl-[acp]. Tetradecanoyl-[acp] + NADP+ <=> trans-Tetradec-2-enoyl-[acp] + NADPH + H+ (R04967, EC 2.3.1.86). Catalysed by fatty acid synthase subunit beta, fungi type: CNE04370.
25) Tetradecanoyl-[acp] + Malonyl-[acyl-carrier protein] => 3-Oxohexadecanoyl-[acp]. Tetradecanoyl-[acp] + Malonyl-[acyl-carrier protein] <=> 3-Oxohexadecanoyl-[acp] + CO2 + Acyl-carrier protein (R04968, EC 2.3.1.86). Catalysed by fatty acid synthase subunit alpha, fungi type: CNE04360.
26) 3-Oxohexadecanoyl-[acp] <=> (3R)-3-Hydroxypalmitoyl-[acyl-carrier protein]. (3R)-3-Hydroxypalmitoyl-[acyl-carrier protein] + NADP+ <=> 3-Oxohexadecanoyl-[acp] + NADPH + H+ (R04543, EC 2.3.1.86). Catalysed by fatty acid synthase subunit alpha, fungi type: CNE04360.
27) (3R)-3-Hydroxypalmitoyl-[acyl-carrier protein] <=> trans-Hexadec-2-enoyl-[acp]. (3R)-3-Hydroxypalmitoyl-[acyl-carrier protein] <=> trans-Hexadec-2-enoyl-[acp] + H2O (R04544, EC 2.3.1.86). Catalysed by fatty acid synthase subunit beta, fungi type: CNE04370.
28) trans-Hexadec-2-enoyl-[acp] <=> Hexadecanoyl-[acp]. Hexadecanoyl-[acp] + NADP+ <=> trans-Hexadec-2-enoyl-[acp] + NADPH + H+ (R04970, EC 2.3.1.86). Catalysed by fatty acid synthase subunit beta, fungi type: CNE04370.

## Fatty acid biosynthesis, initiation (module M00082, complete in this genome)
1) Acetyl-CoA <=> Malonyl-CoA. ATP + Acetyl-CoA + HCO3- <=> ADP + Orthophosphate + Malonyl-CoA (R00742, EC 6.4.1.2). Catalysed by acetyl-CoA carboxylase / biotin carboxylase 1: CNF02180.
2) Malonyl-CoA => Malonyl-[acyl-carrier protein]. Malonyl-CoA + Acyl-carrier protein <=> CoA + Malonyl-[acyl-carrier protein] (R01626, EC 2.3.1.86). Catalysed by fatty acid synthase subunit beta, fungi type: CNE04370.
3) From the substrate of step 1: Acetyl-CoA => Acetyl-[acyl-carrier protein]. Acetyl-CoA + Acyl-carrier protein <=> CoA + Acetyl-[acyl-carrier protein] (R01624, EC 2.3.1.86). Catalysed by fatty acid synthase subunit beta, fungi type: CNE04370.
4) Acetyl-[acyl-carrier protein] + Malonyl-[acyl-carrier protein] => Acetoacetyl-[acp]. Reaction R04355 (CNE04360), as in step 1 of module M00083.

## Further reactions
* Hexadecanoic acid => Palmitoyl-CoA. ATP + Hexadecanoic acid + CoA <=> AMP + Palmitoyl-CoA + Diphosphate (R01280, EC 6.2.1.3). Catalysed by long-chain-fatty-acid---CoA ligase: CNI00710, CNC00660.
* trans-2,3-Dehydroacyl-[acyl-carrier protein] <=> Acyl-[acyl-carrier protein]. Acyl-[acyl-carrier protein] + NADP+ <=> trans-2,3-Dehydroacyl-[acyl-carrier protein] + NADPH + H+ (R01404, EC 1.3.1.10, 1.3.1.104). Catalysed by fatty acid synthase subunit beta, fungi type: CNE04370.
* Hexadecanoyl-[acp] => Palmitoyl-CoA. Hexadecanoyl-[acp] + CoA <=> Palmitoyl-CoA + Acyl-carrier protein (R10700, EC 2.3.1.86). Catalysed by fatty acid synthase subunit beta, fungi type: CNE04370.
* Long-chain fatty acid => Long-chain acyl-CoA. ATP + Long-chain fatty acid + CoA <=> AMP + Diphosphate + Long-chain acyl-CoA (R00390, EC 6.2.1.3). Catalysed by long-chain-fatty-acid---CoA ligase: CNI00710, CNC00660.
* Malonyl-CoA + Acetyl-CoA => Long-chain acyl-CoA. Acetyl-CoA + n Malonyl-CoA + 2n NADPH + 4n H+ <=> Long-chain acyl-CoA + n CoA + n CO2 + 2n NADP+ + n H2O (R05190, EC 2.3.1.86). Catalysed by fatty acid synthase subunit alpha, fungi type: CNE04360; fatty acid synthase subunit beta, fungi type: CNE04370.
* Malonate => Malonyl-CoA. ATP + Malonate + CoA <=> AMP + Diphosphate + Malonyl-CoA (R12300, EC 6.2.1.76, 6.2.1.-). Catalysed by malonyl-CoA/methylmalonyl-CoA synthetase: CNC03230.

## Other genes on the map
* CND04410: acyl carrier protein (acp), putative [K03955]
* CND04150: acyl carrier, putative [K03955]

## Modules complete in this genome
* beta-Oxidation, acyl-CoA synthesis (M00086)
* Fatty acid biosynthesis, initiation (M00082)
* Fatty acid biosynthesis, elongation (M00083)
